Heme O biosynthesis in Mycobacterium celatum

Class: Porphyrin-containing compound metabolism. Proteins placed by automatic annotation (unreviewed entries).

Sub-pathway: heme O from protoheme
Step 1 of 1: heme o synthase (EC 2.5.1.141). Genes: ctaB (AWB95_07200, A0A1X1RT19)
  heme b + (2E,6E)-farnesyl diphosphate + H2O = Fe(II)-heme o + diphosphate [RHEA:28070]
